A KEGG organism pathway
Organism: Lonsdalea britannica (Prokaryotes > Bacteria > Enterobacteria > Lonsdalea)
Genes are placed on KEGG's reference pathway by orthology. The organism may not use every step.

Genes
- CKQ53_13645: endonuclease III [K10773; EC 3.2.2.-, 4.2.99.18]
- CKQ53_00175: uracil-DNA glycosylase [K03648; EC 3.2.2.27]
- CKQ53_18000: uracil-DNA glycosylase [K03648; EC 3.2.2.27]
- CKQ53_08920: adenine DNA glycosylase [K03575; EC 3.2.2.31]
- CKQ53_05845: bifunctional DNA-formamidopyrimidine glycosylase/DNA-(apurinic or apyrimidinic site) lyase [K10563; EC 3.2.2.23, 4.2.99.18]
- CKQ53_10530: endonuclease VIII [K05522; EC 3.2.2.-, 4.2.99.18]
- CKQ53_05560: DNA-3-methyladenine glycosylase I [K01246; EC 3.2.2.20]
- CKQ53_07795: G/U mismatch-specific DNA glycosylase [K03649; EC 3.2.2.28]
- CKQ53_14270: exodeoxyribonuclease III [K01142; EC 3.1.11.2]
- CKQ53_15590: deoxyribonuclease IV [K01151; EC 3.1.21.2]
- CKQ53_04940: DNA polymerase I [K02335; EC 2.7.7.7]
- recJ (CKQ53_08200): single-stranded-DNA-specific exonuclease RecJ [K07462; EC 3.1.-.-]
- CKQ53_01870: NAD-dependent DNA ligase LigA [K01972; EC 6.5.1.2]
- CKQ53_04840: NAD-dependent DNA ligase LigB [K01972; EC 6.5.1.2]

This pathway is Base excision repair - Lonsdalea britannica.
KEGG pathway lbq03410
Class: Genetic Information Processing > Replication and repair

Base excision repair (BER) is the predominant DNA damage repair pathway for the processing of small base lesions, derived from oxidation and alkylation damages. BER is normally defined as DNA repair initiated by lesion-specific DNA glycosylases and completed by either of the two sub-pathways: short-patch BER where only one nucleotide is replaced and long-patch BER where 2-13 nucleotides are replaced. Each sub-pathway of BER relies on the formation of protein complexes that assemble at the site of the DNA lesion and facilitate repair in a coordinated fashion. This process of complex formation appears to provide an increase in specificity and efficiency to the BER pathway, thereby facilitating the maintenance of genome integrity by preventing the accumulation of highly toxic repair intermediates.
